A KEGG organism pathway
Organism: Vibrio ziniensis (Prokaryotes > Bacteria > other Gammaproteobacteria > Vibrio)
The steps and any description are KEGG's general ones. This genome's genes are matched to them by orthology.
Only part of this genome's gene assignments is listed here.

Reaction sequence 1:
1. Oxaloacetate => Phosphoenolpyruvate. ATP + Oxaloacetate <=> ADP + Phosphoenolpyruvate + CO2 (R00341, EC 4.1.1.49). Catalysed by phosphoenolpyruvate carboxykinase (ATP): pckA (G5S32_00680).
2. Phosphoenolpyruvate <=> 2-Phospho-D-glycerate. 2-Phospho-D-glycerate <=> Phosphoenolpyruvate + H2O (R00658, EC 4.2.1.11). Catalysed by enolase 1/2/3: eno (G5S32_02250).
3. 2-Phospho-D-glycerate <=> 3-Phospho-D-glycerate (R01518, EC 5.4.2.12). Catalysed by 2,3-bisphosphoglycerate-independent phosphoglycerate mutase: gpmM (G5S32_13470).
4. 3-Phospho-D-glycerate <=> 3-Phospho-D-glyceroyl phosphate. ATP + 3-Phospho-D-glycerate <=> ADP + 3-Phospho-D-glyceroyl phosphate (R01512, EC 2.7.2.3). Catalysed by phosphoglycerate kinase: G5S32_12580.
5. 3-Phospho-D-glyceroyl phosphate <=> D-Glyceraldehyde 3-phosphate. D-Glyceraldehyde 3-phosphate + Orthophosphate + NAD+ <=> 3-Phospho-D-glyceroyl phosphate + NADH + H+ (R01061, EC 1.2.1.12). Catalysed by glyceraldehyde 3-phosphate dehydrogenase (phosphorylating): gap (G5S32_10035), G5S32_16220.
6. D-Glyceraldehyde 3-phosphate <=> Glycerone phosphate (R01015, EC 5.3.1.1). Catalysed by triosephosphate isomerase (TIM): tpiA (G5S32_01000).
7. Glycerone phosphate + D-Glyceraldehyde 3-phosphate <=> D-Fructose 1,6-bisphosphate. D-Fructose 1,6-bisphosphate <=> Glycerone phosphate + D-Glyceraldehyde 3-phosphate (R01068, EC 4.1.2.13). Catalysed by fructose-bisphosphate aldolase, class II: fbaA (G5S32_12575).
8. D-Fructose 1,6-bisphosphate => D-Fructose 6-phosphate. D-Fructose 1,6-bisphosphate + H2O <=> D-Fructose 6-phosphate + Orthophosphate (R00762, EC 3.1.3.11). Catalysed by fructose-1,6-bisphosphatase II: glpX (G5S32_00920); fructose-1,6-bisphosphatase I: fbp (G5S32_01615).

Reaction sequence 2:
1. Pyruvate + Thiamin diphosphate => 2-(alpha-Hydroxyethyl)thiamine diphosphate. Pyruvate + Thiamin diphosphate <=> 2-(alpha-Hydroxyethyl)thiamine diphosphate + CO2 (R00014, EC 1.2.4.1). Catalysed by pyruvate dehydrogenase E1 component: aceE (G5S32_02415).
2. 2-(alpha-Hydroxyethyl)thiamine diphosphate + Enzyme N6-(lipoyl)lysine <=> [Dihydrolipoyllysine-residue acetyltransferase] S-acetyldihydrolipoyllysine + Thiamin diphosphate (R03270, EC 1.2.4.1). Catalysed by pyruvate dehydrogenase E1 component: aceE.
3. [Dihydrolipoyllysine-residue acetyltransferase] S-acetyldihydrolipoyllysine <=> Acetyl-CoA + Enzyme N6-(dihydrolipoyl)lysine. Acetyl-CoA + Enzyme N6-(dihydrolipoyl)lysine <=> CoA + [Dihydrolipoyllysine-residue acetyltransferase] S-acetyldihydrolipoyllysine (R02569, EC 2.3.1.12). Catalysed by pyruvate dehydrogenase E2 component (dihydrolipoyllysine-residue acetyltransferase): aceF (G5S32_02420).
* Alternative to steps 1-3: Pyruvate => Acetyl-CoA. Pyruvate + CoA + NAD+ <=> Acetyl-CoA + CO2 + NADH + H+ (R00209, EC 1.2.1.104). Catalysed by pyruvate dehydrogenase E1 component: aceE; dihydrolipoyl dehydrogenase: lpdA (G5S32_02425); pyruvate dehydrogenase E2 component (dihydrolipoyllysine-residue acetyltransferase): aceF.
4. Enzyme N6-(dihydrolipoyl)lysine <=> Enzyme N6-(lipoyl)lysine. Enzyme N6-(dihydrolipoyl)lysine + NAD+ <=> Enzyme N6-(lipoyl)lysine + NADH + H+ (R07618, EC 1.8.1.4). Catalysed by dihydrolipoyl dehydrogenase: lpdA.

Reaction sequence 3 (genes listed for only part of it):
1. alpha-D-Glucose => alpha-D-Glucose 6-phosphate. Reaction R01786 or R02189 or R09085.
2. alpha-D-Glucose 6-phosphate <=> D-Fructose 6-phosphate (R13199, EC 5.3.1.9). Catalysed by glucose-6-phosphate isomerase: pgi (G5S32_13210).
3. D-Fructose 6-phosphate => D-Fructose 1,6-bisphosphate. ATP + D-Fructose 6-phosphate <=> ADP + D-Fructose 1,6-bisphosphate (R00756, EC 2.7.1.11). Catalysed by 6-phosphofructokinase 1: pfkA (G5S32_00915).
4. D-Fructose 1,6-bisphosphate <=> Glycerone phosphate + D-Glyceraldehyde 3-phosphate. Reaction R01068 (fbaA), as in step 7 of reaction sequence 1.
5. Glycerone phosphate <=> D-Glyceraldehyde 3-phosphate. Reaction R01015 (tpiA), as in step 6 of reaction sequence 1.
6. D-Glyceraldehyde 3-phosphate <=> 3-Phospho-D-glyceroyl phosphate. Reaction R01061 (gap, G5S32_16220), as in step 5 of reaction sequence 1.
7. 3-Phospho-D-glyceroyl phosphate <=> 3-Phospho-D-glycerate. Reaction R01512 (G5S32_12580), as in step 4 of reaction sequence 1.
8. 3-Phospho-D-glycerate <=> 2-Phospho-D-glycerate. Reaction R01518 (gpmM), as in step 3 of reaction sequence 1.
9. 2-Phospho-D-glycerate <=> Phosphoenolpyruvate. Reaction R00658 (eno), as in step 2 of reaction sequence 1.
10. Phosphoenolpyruvate => Pyruvate. ATP + Pyruvate <=> ADP + Phosphoenolpyruvate (R00200, EC 2.7.1.40). Catalysed by pyruvate kinase: pyk (G5S32_09790), pykF (G5S32_12545).

Further reactions:
* alpha-D-Glucose <=> beta-D-Glucose (R01602, EC 5.1.3.3). Catalysed by aldose 1-epimerase: galM (G5S32_02850).
* alpha-D-Glucose 6-phosphate <=> beta-D-Glucose 6-phosphate (R02739, EC 5.1.3.15, 5.3.1.9). Catalysed by glucose-6-phosphate 1-epimerase: G5S32_10040; glucose-6-phosphate isomerase: pgi.
* alpha-D-Glucose 6-phosphate <=> beta-D-Fructose 6-phosphate (R02740, EC 5.3.1.9). Catalysed by glucose-6-phosphate isomerase: pgi.
* Acetate => Acetyl-CoA. ATP + Acetate + CoA <=> AMP + Diphosphate + Acetyl-CoA (R00235, EC 6.2.1.1). Catalysed by acetyl-CoA synthetase: acs (G5S32_13735).
* Acetaldehyde <=> Acetate. Acetaldehyde + NADP+ + H2O <=> Acetate + NADPH + H+ (R00711, EC 1.2.1.-). Catalysed by aldehyde dehydrogenase: G5S32_16405.
* (S)-Lactate <=> Pyruvate. (S)-Lactate + NAD+ <=> Pyruvate + NADH + H+ (R00703, EC 1.1.1.27). Catalysed by L-lactate dehydrogenase: G5S32_07425.
* Ethanol <=> Acetaldehyde. Ethanol + NAD+ <=> Acetaldehyde + NADH + H+ (R00754, EC 1.1.1.1). Catalysed by acetaldehyde dehydrogenase / alcohol dehydrogenase: adhE (G5S32_04430).
* D-Glucose 1-phosphate <=> alpha-D-Glucose 6-phosphate (R00959, EC 5.4.2.2). Catalysed by phosphoglucomutase: pgm (G5S32_10445).
* D-Glucose => alpha-D-Glucose 6-phosphate. Protein N(pi)-phospho-L-histidine + D-Glucose <=> Protein histidine + alpha-D-Glucose 6-phosphate (R02738, EC 2.7.1.199). Catalysed by sugar PTS system EIIA component: crr (G5S32_03965); glucose PTS system EIICB or EIICBA component: ptsG (G5S32_09825).
* Salicin => Salicin 6-phosphate. Protein N(pi)-phospho-L-histidine + Salicin <=> Protein histidine + Salicin 6-phosphate (R04394, EC 2.7.1.-). Catalysed by beta-glucoside (arbutin/salicin/cellobiose) PTS system EIICB component: ascF (G5S32_17375); sugar PTS system EIIA component: crr.
* Salicin 6-phosphate => beta-D-Glucose 6-phosphate. Salicin 6-phosphate + H2O <=> Salicyl alcohol + beta-D-Glucose 6-phosphate (R05134, EC 3.2.1.86). Catalysed by 6-phospho-beta-glucosidase: G5S32_09580, ascB (G5S32_17370).
* Arbutin => Arbutin 6-phosphate. Protein N(pi)-phospho-L-histidine + Arbutin <=> Protein histidine + Arbutin 6-phosphate (R05132, EC 2.7.1.-). Catalysed by beta-glucoside (arbutin/salicin/cellobiose) PTS system EIICB component: ascF; sugar PTS system EIIA component: crr.
* Arbutin 6-phosphate => beta-D-Glucose 6-phosphate. Arbutin 6-phosphate + H2O <=> Hydroquinone + beta-D-Glucose 6-phosphate (R05133, EC 3.2.1.86). Catalysed by 6-phospho-beta-glucosidase: G5S32_09580, ascB.

Name of this pathway: Glycolysis / Gluconeogenesis - Vibrio ziniensis
KEGG pathway vzi00010
Class: Metabolism > Carbohydrate metabolism

Glycolysis is the process of converting glucose into pyruvate and generating small amounts of ATP (energy) and NADH (reducing power). It is a central pathway that produces important precursor metabolites: six-carbon compounds of glucose-6P and fructose-6P and three-carbon compounds of glycerone-P, glyceraldehyde-3P, glycerate-3P, phosphoenolpyruvate, and pyruvate. Acetyl-CoA, another important precursor metabolite, is produced by oxidative decarboxylation of pyruvate. When the enzyme genes of this pathway are examined in completely sequenced genomes, the reaction steps of three-carbon compounds from glycerone-P to pyruvate form a conserved core module, which is found in almost all organisms and which sometimes contains operon structures in bacterial genomes. Gluconeogenesis is a synthesis pathway of glucose from noncarbohydrate precursors. It is essentially a reversal of glycolysis with minor variations of alternative paths.

Modules complete in this genome:
* Glycolysis, core module involving three-carbon compounds (M00002)
* Gluconeogenesis, oxaloacetate => fructose-6P (M00003)
* Pyruvate oxidation, pyruvate => acetyl-CoA (M00307)
